A KEGG organism pathway
Organism: Enterococcus thailandicus (Prokaryotes > Bacteria > Bacilli > Enterococcus)
Projected from a reference pathway through KEGG orthologs, so not all of it need apply to this organism.

Reactions
  Malonyl-CoA + Acyl-carrier protein => Malonyl-[acyl-carrier protein]. Malonyl-CoA + Acyl-carrier protein <=> CoA + Malonyl-[acyl-carrier protein] (R01626, EC 2.3.1.39). Catalysed by [acyl-carrier-protein] S-malonyltransferase: fabD (CK496_08175).
  Apo-[acyl-carrier protein] => Acyl-carrier protein. CoA + Apo-[acyl-carrier protein] <=> Adenosine 3',5'-bisphosphate + Acyl-carrier protein (R01625, EC 2.7.8.7). Catalysed by holo-[acyl-carrier protein] synthase: CK496_00905.

Other genes on the map
  acpP (CK496_00520): acyl carrier protein [K02078]
  CK496_08180: acyl carrier protein [K02078]

The pathway described above: Mycolic acid biosynthesis - Enterococcus thailandicus
KEGG pathway eth00074
Class: Metabolism > Lipid metabolism
